A KEGG organism pathway
Organism: Pajaroellobacter abortibovis (Prokaryotes > Bacteria > Myxococcota > Pajaroellobacter)
Genes are placed on KEGG's reference pathway by orthology. The organism may not use every step.

## Reaction sequence 1 (genes listed for only part of it)
1) CO2 + D-Ribulose 1,5-bisphosphate => 3-Phospho-D-glycerate. Reaction R00024. No gene is listed for this step.
2) 3-Phospho-D-glycerate => 3-Phospho-D-glyceroyl phosphate. ATP + 3-Phospho-D-glycerate <=> ADP + 3-Phospho-D-glyceroyl phosphate (R01512, EC 2.7.2.3). Catalysed by phosphoglycerate kinase: BCY86_01745.
3) 3-Phospho-D-glyceroyl phosphate => D-Glyceraldehyde 3-phosphate. D-Glyceraldehyde 3-phosphate + Orthophosphate + NAD+ <=> 3-Phospho-D-glyceroyl phosphate + NADH + H+ (R01061, EC 1.2.1.12). Catalysed by glyceraldehyde 3-phosphate dehydrogenase (phosphorylating): BCY86_01750.
4) D-Glyceraldehyde 3-phosphate <=> Glycerone phosphate (R01015, EC 5.3.1.1). Catalysed by triosephosphate isomerase (TIM): BCY86_01740.
5) D-Glyceraldehyde 3-phosphate + Glycerone phosphate => D-Fructose 1,6-bisphosphate. D-Fructose 1,6-bisphosphate <=> Glycerone phosphate + D-Glyceraldehyde 3-phosphate (R01068, EC 4.1.2.13). Catalysed by fructose-bisphosphate aldolase, class I: BCY86_08490.
6) D-Fructose 1,6-bisphosphate => D-Fructose 6-phosphate. D-Fructose 1,6-bisphosphate + H2O <=> D-Fructose 6-phosphate + Orthophosphate (R00762, EC 3.1.3.11). Catalysed by fructose-1,6-bisphosphatase I: BCY86_08485.
7) D-Fructose 6-phosphate + D-Glyceraldehyde 3-phosphate <=> D-Erythrose 4-phosphate + D-Xylulose 5-phosphate (R01067, EC 2.2.1.1). Catalysed by transketolase: BCY86_04820.
8) D-Erythrose 4-phosphate + Glycerone phosphate => Sedoheptulose 1,7-bisphosphate. Sedoheptulose 1,7-bisphosphate <=> Glycerone phosphate + D-Erythrose 4-phosphate (R01829, EC 4.1.2.13). Catalysed by fructose-bisphosphate aldolase, class I: BCY86_08490.
9) From the product of step 7: D-Erythrose 4-phosphate + D-Fructose 6-phosphate => Sedoheptulose 7-phosphate + D-Glyceraldehyde 3-phosphate. Sedoheptulose 7-phosphate + D-Glyceraldehyde 3-phosphate <=> D-Erythrose 4-phosphate + D-Fructose 6-phosphate (R08575, EC 2.2.1.2). Catalysed by transaldolase: BCY86_07960.
10) From the product of step 8: Sedoheptulose 1,7-bisphosphate => Sedoheptulose 7-phosphate. Reaction R01845. No gene is listed for this step.
11) Sedoheptulose 7-phosphate + D-Glyceraldehyde 3-phosphate <=> D-Ribose 5-phosphate + D-Xylulose 5-phosphate (R01641, EC 2.2.1.1). Catalysed by transketolase: BCY86_04820.
12) D-Ribose 5-phosphate => D-Ribulose 5-phosphate. Reaction R01056. No gene is listed for this step.
13) From the product of step 11: D-Xylulose 5-phosphate => D-Ribulose 5-phosphate. D-Ribulose 5-phosphate <=> D-Xylulose 5-phosphate (R01529, EC 5.1.3.1). Catalysed by ribulose-phosphate 3-epimerase: BCY86_00140.
14) D-Ribulose 5-phosphate => D-Ribulose 1,5-bisphosphate. Reaction R01523. No gene is listed for this step.

## Further reactions
  Oxaloacetate => (S)-Malate. (S)-Malate + NAD+ <=> Oxaloacetate + NADH + H+ (R00342, EC 1.1.1.37). Catalysed by malate dehydrogenase: BCY86_05995.

## Other genes on the map
  BCY86_04910: ribose 5-phosphate isomerase

Name of this pathway: Carbon fixation in photosynthetic organisms - Pajaroellobacter abortibovis
KEGG pathway pabo00710
Class: Metabolism > Energy metabolism
